# Amino acid metabolism > biosynthesis > glutamate family > glutamate-derived amino acids > arginine > argininosuccinate synthetase

Organism: Triticum turgidum
Source: MapMan bin assignment (PLAZA 5.0)

Genes assigned to this bin (2):
- TRITD1Av1G158260
- TRITD1Bv1G144290

Identifier: 4.1.1.1.2.3
Parent bin: Amino acid metabolism > biosynthesis > glutamate family > glutamate-derived amino acids > arginine
